Organism: Lactuca sativa
Source: MapMan bin assignment (PLAZA 5.0)

CAK kinase module (3):
Lsat_1_v5_gn_8_67801, Lsat_1_v5_gn_7_49601, Lsat_1_v5_gn_4_128021

Core module (11):
Lsat_1_v5_gn_1_66020, Lsat_1_v5_gn_2_120581, Lsat_1_v5_gn_2_120601, Lsat_1_v5_gn_2_75840, Lsat_1_v5_gn_3_6121, Lsat_1_v5_gn_3_69700, Lsat_1_v5_gn_4_52761, Lsat_1_v5_gn_6_46340, Lsat_1_v5_gn_6_9641, Lsat_1_v5_gn_9_33460, Lsat_1_v5_gn_9_3880

MapMan bin: DNA damage response > nucleotide excision repair (NER) > multi-functional TFIIh complex
Identifier: 14.6.3
Parent bin: DNA damage response > nucleotide excision repair (NER)
Child terms with annotated genes: DNA damage response > nucleotide excision repair (NER) > multi-functional TFIIh complex > CAK kinase module (3); DNA damage response > nucleotide excision repair (NER) > multi-functional TFIIh complex > core module (11)
